Cysteine and methionine metabolism - Anatilimnocola aggregata
KEGG pathway aagg00270
Organism: Anatilimnocola aggregata (Prokaryotes > Bacteria > Planctomycetota > Anatilimnocola)
Projected from a reference pathway through KEGG orthologs, so not all of it need apply to this organism.
Class: Metabolism > Amino acid metabolism

[Cysteine biosynthesis, serine => cysteine (module M00021, complete in this genome)]
(1) L-Serine <=> O-Acetyl-L-serine. L-Serine + Acetyl-CoA <=> O-Acetyl-L-serine + CoA (R00586, EC 2.3.1.30). Catalysed by serine O-acetyltransferase: cysE (ETAA8_15200).
(2) O-Acetyl-L-serine + Hydrogen sulfide => L-Cysteine. O-Acetyl-L-serine + Hydrogen sulfide <=> L-Cysteine + Acetate (R00897, EC 2.5.1.47). Catalysed by cysteine synthase: cysK (ETAA8_11590), cysK1 (ETAA8_70710).

[Methionine biosynthesis, aspartate => homoserine => methionine (module M00017, partly present)]
(1) L-Aspartate => 4-Phospho-L-aspartate. ATP + L-Aspartate <=> ADP + 4-Phospho-L-aspartate (R00480, EC 2.7.2.4). Catalysed by aspartate kinase: lysC (ETAA8_64850).
(2) 4-Phospho-L-aspartate => L-Aspartate 4-semialdehyde. L-Aspartate 4-semialdehyde + Orthophosphate + NADP+ <=> 4-Phospho-L-aspartate + NADPH + H+ (R02291, EC 1.2.1.11). Catalysed by aspartate-semialdehyde dehydrogenase: asd (ETAA8_25880).
(3) L-Aspartate 4-semialdehyde <=> L-Homoserine. L-Homoserine + NAD+ <=> L-Aspartate 4-semialdehyde + NADH + H+ (R01773, EC 1.1.1.3). Catalysed by homoserine dehydrogenase: hom (ETAA8_64830). Alternatively: L-Homoserine + NADP+ <=> L-Aspartate 4-semialdehyde + NADPH + H+ (R01775, EC 1.1.1.3). Catalysed by homoserine dehydrogenase: hom.
(4) L-Homoserine <=> O-Succinyl-L-homoserine. Reaction R01777. No gene is listed for this step.
(5) O-Succinyl-L-homoserine => L-Cystathionine. O-Succinyl-L-homoserine + L-Cysteine <=> L-Cystathionine + Succinate (R03260, EC 2.5.1.48). Catalysed by cystathionine gamma-synthase: mdeA (ETAA8_14990).
(6) From the product of step 3: L-Homoserine => O-Phospho-L-homoserine. Reaction R01771. No gene is listed for this step.
(7) O-Phospho-L-homoserine => L-Cystathionine. Reaction R13363. No gene is listed for this step.
(8) L-Cystathionine => L-Homocysteine. Reaction R01286. No gene is listed for this step.
(9) L-Homocysteine => L-Methionine. 5-Methyltetrahydrofolate + L-Homocysteine <=> Tetrahydrofolate + L-Methionine (R00946, EC 2.1.1.13). Catalysed by 5-methyltetrahydrofolate--homocysteine methyltransferase: metH (ETAA8_56870).

[Methionine degradation (module M00035, partly present)]
(1) L-Methionine => S-Adenosyl-L-methionine. Orthophosphate + Diphosphate + S-Adenosyl-L-methionine <=> ATP + L-Methionine + H2O (R00177, EC 2.5.1.6). Catalysed by S-adenosylmethionine synthetase: metK (ETAA8_32010).
(2) S-Adenosyl-L-methionine => S-Adenosyl-L-homocysteine. Reaction R04858. No gene is listed for this step.
(3) S-Adenosyl-L-homocysteine => L-Homocysteine. S-Adenosyl-L-homocysteine + H2O <=> Adenosine + L-Homocysteine (R00192, EC 3.13.2.1). Catalysed by adenosylhomocysteinase: ETAA8_58480.
(4) L-Serine + L-Homocysteine => L-Cystathionine. Reaction R01290. No gene is listed for this step.

[Further reactions]
- 5'-Methylthioadenosine => 5-Methylthio-D-ribose. 5'-Methylthioadenosine + H2O <=> Adenine + 5-Methylthio-D-ribose (R01401, EC 3.2.2.9). Catalysed by adenosylhomocysteine nucleosidase: mtnN (ETAA8_60560).
- S-Methyl-5-thio-D-ribose 1-phosphate <=> S-Methyl-5-thio-D-ribulose 1-phosphate (R04420, EC 5.3.1.23). Catalysed by methylthioribose-1-phosphate isomerase: mtnA (ETAA8_55580).
- S-Methyl-5-thio-D-ribulose 1-phosphate => 2,3-Diketo-5-methylthiopentyl-1-phosphate. S-Methyl-5-thio-D-ribulose 1-phosphate <=> 2,3-Diketo-5-methylthiopentyl-1-phosphate + H2O (R07392, EC 4.2.1.109). Catalysed by methylthioribulose-1-phosphate dehydratase: mtnB_1 (ETAA8_37550).
- 2,3-Diketo-5-methylthiopentyl-1-phosphate => 1,2-Dihydroxy-5-(methylthio)pent-1-en-3-one. 2,3-Diketo-5-methylthiopentyl-1-phosphate + H2O <=> 1,2-Dihydroxy-5-(methylthio)pent-1-en-3-one + Orthophosphate (R07395, EC 3.1.3.77). Catalysed by enolase-phosphatase E1: mtnC (ETAA8_37530).
- 1,2-Dihydroxy-5-(methylthio)pent-1-en-3-one => 4-Methylthio-2-oxobutanoic acid. 1,2-Dihydroxy-5-(methylthio)pent-1-en-3-one + Oxygen <=> 4-Methylthio-2-oxobutanoic acid + Formate (R07364, EC 1.13.11.54). Catalysed by 1,2-dihydroxy-3-keto-5-methylthiopentene dioxygenase: mtnD (ETAA8_37540).
- S-Adenosyl-L-homocysteine => S-Ribosyl-L-homocysteine. S-Adenosyl-L-homocysteine + H2O <=> S-Ribosyl-L-homocysteine + Adenine (R00194, EC 3.2.2.9). Catalysed by adenosylhomocysteine nucleosidase: mtnN.
- L-Cystathionine <=> L-Cysteine. L-Cystathionine + H2O <=> L-Cysteine + Ammonia + 2-Oxobutanoate (R01001, EC 4.4.1.1). Catalysed by cystathionine gamma-lyase: metC_1 (ETAA8_14960).
- 1,2-Dihydroxy-5-(methylthio)pent-1-en-3-one => 3-(Methylthio)propanoate. 1,2-Dihydroxy-5-(methylthio)pent-1-en-3-one + Oxygen <=> 3-(Methylthio)propanoate + Formate + CO (R07363, EC 1.13.11.53). Catalysed by 1,2-dihydroxy-3-keto-5-methylthiopentene dioxygenase: mtnD.
- O-Acetyl-L-homoserine => L-Homocysteine. O-Acetyl-L-homoserine + Thiosulfate + Thioredoxin + H+ <=> L-Homocysteine + Sulfite + Thioredoxin disulfide + Acetate (R02026). Catalysed by cystathionine gamma-synthase: mdeA.
- O-Acetyl-L-homoserine => L-Cystathionine. O-Acetyl-L-homoserine + L-Cysteine <=> L-Cystathionine + Acetate (R03217, EC 2.5.1.48). Catalysed by cystathionine gamma-synthase: mdeA.
- O-Succinyl-L-homoserine => 2-Oxobutanoate. O-Succinyl-L-homoserine + H2O <=> 2-Oxobutanoate + Succinate + Ammonia (R00999, EC 2.5.1.48). Catalysed by cystathionine gamma-synthase: mdeA.
- 2-Oxobutanoate <=> (S)-2-Aminobutanoate. (S)-2-Aminobutanoate + 2-Oxoglutarate <=> 2-Oxobutanoate + L-Glutamate (R10991, EC 2.6.1.42). Catalysed by branched-chain amino acid aminotransferase: ilvE (ETAA8_30110).
- 2-Oxobutanoate <=> (S)-2-Aminobutanoate. L-Alanine + 2-Oxobutanoate <=> Pyruvate + (S)-2-Aminobutanoate (R10992, EC 2.6.1.44). Catalysed by alanine-glyoxylate transaminase / (R)-3-amino-2-methylpropionate-pyruvate transaminase: tpa (ETAA8_48580).
- O-Succinyl-L-homoserine => L-Homocysteine. O-Succinyl-L-homoserine + Hydrogen sulfide <=> L-Homocysteine + Succinate (R01288, EC 2.5.1.48). Catalysed by cystathionine gamma-synthase: mdeA.
- L-Cysteine <=> Pyruvate. L-Cysteine + H2O <=> Hydrogen sulfide + Pyruvate + Ammonia (R00782, EC 4.4.1.1). Catalysed by cystathionine gamma-lyase: metC_1.
- 3-Sulfino-L-alanine => 3-Sulfinylpyruvate. 3-Sulfino-L-alanine + 2-Oxoglutarate <=> 3-Sulfinylpyruvate + L-Glutamate (R02619, EC 2.6.1.1). Catalysed by aspartate aminotransferase: ETAA8_25380; aspartate aminotransferase: aspC (ETAA8_10440).
- Mercaptopyruvate => 3-Mercaptolactate. 3-Mercaptolactate + NAD+ <=> Mercaptopyruvate + NADH + H+ (R03104, EC 1.1.1.27). Catalysed by L-lactate dehydrogenase: ldh_1 (ETAA8_30760), ldh_3 (ETAA8_50800).
- L-Cysteine <=> Mercaptopyruvate. L-Cysteine + 2-Oxoglutarate <=> Mercaptopyruvate + Glutamate (R00896, EC 2.6.1.1). Catalysed by aspartate aminotransferase: ETAA8_25380; aspartate aminotransferase: aspC.
- L-Cysteate <=> 3-Sulfopyruvate. L-Cysteate + 2-Oxoglutarate <=> 3-Sulfopyruvate + L-Glutamate (R02433, EC 2.6.1.1). Catalysed by aspartate aminotransferase: ETAA8_25380; aspartate aminotransferase: aspC.
- L-Cystine => Thiocysteine. L-Cystine + H2O <=> Pyruvate + Ammonia + Thiocysteine (R02408, EC 4.4.1.1). Catalysed by cystathionine gamma-lyase: metC_1.
- L-Serine => Dehydroalanine. L-Serine <=> Dehydroalanine + H2O (R00590, EC 4.3.1.17). Catalysed by L-serine dehydratase: sdhA (ETAA8_61380).
- O-Phospho-L-serine <=> 3-Phosphonooxypyruvate. O-Phospho-L-serine + 2-Oxoglutarate <=> 3-Phosphonooxypyruvate + L-Glutamate (R04173, EC 2.6.1.52). Catalysed by phosphoserine aminotransferase: serC (ETAA8_34920).
- 3-Phosphonooxypyruvate <=> 3-Phospho-D-glycerate. 3-Phospho-D-glycerate + NAD+ <=> 3-Phosphonooxypyruvate + NADH + H+ (R01513, EC 1.1.1.95). Catalysed by D-3-phosphoglycerate dehydrogenase / 2-oxoglutarate reductase: serA_1 (ETAA8_00530), serA_2 (ETAA8_34910), hprA_2 (ETAA8_61630).
- O-Phospho-L-serine => L-Cysteine. O-Phospho-L-serine + Hydrogen sulfide <=> L-Cysteine + Orthophosphate (R07274, EC 2.5.1.47). Catalysed by cysteine synthase: cysK, cysK1.
- (2R)-3-Sulfolactate <=> 3-Sulfopyruvate. (2R)-3-Sulfolactate + NAD+ <=> 3-Sulfopyruvate + NADH + H+ (R07136, EC 1.1.1.37). Catalysed by malate dehydrogenase: mdh_1 (ETAA8_20670).

[Modules complete in this genome]
- Cysteine biosynthesis, serine => cysteine (M00021)
